Organism: Solanum lycopersicum
Source: MapMan bin assignment (PLAZA 5.0)

MPP10 module (4):
LOC101249976, LOC101261441, LOC101253879, Solyc11g065980.3

Factor (1):
LOC101255588

Factor (1):
LOC101245392

Factor (1):
LOC101246578

Factor (1):
- LOC101252639 (protein NUCLEOLAR COMPLEX ASSOCIATED 4)

Factor (1):
LOC101259679

Factor (2):
LOC101055607 Solyc06g075310.4

UtpA module (4):
Solyc05g010470.4, LOC101256087, LOC101267297, LOC101254771

UtpB module (6):
LOC101254131, Solyc10g080180.3, Solyc03g120080.4, LOC101257021, LOC101257911, LOC101246325

UtpC module (3):
LOC101259128 LOC101260390 LOC101268734

Factor (1):
- LOC101267909 (bystin-like protein)

Factor (1):
LOC101261410

Factor (1):
- LOC101251902 (uncharacterized LOC101251902)

Factor (1):
LOC101263568

Factor (1):
- Solyc03g051900.4

MapMan bin: Protein biosynthesis > ribosome biogenesis > small ribosomal subunit (SSU) > SSU processome > pre-40S ribosomal subunit nuclear assembly
Identifier: 17.1.3.2.1
Parent bin: Protein biosynthesis > ribosome biogenesis > small ribosomal subunit (SSU) > SSU processome
Child terms with annotated genes: Protein biosynthesis > ribosome biogenesis > small ribosomal subunit (SSU) > SSU processome > pre-40S ribosomal subunit nuclear assembly > MPP10 module (4); Protein biosynthesis > ribosome biogenesis > small ribosomal subunit (SSU) > SSU processome > pre-40S ribosomal subunit nuclear assembly > assembly factor (UTP7) (1); Protein biosynthesis > ribosome biogenesis > small ribosomal subunit (SSU) > SSU processome > pre-40S ribosomal subunit nuclear assembly > assembly factor (UTP14) (1); Protein biosynthesis > ribosome biogenesis > small ribosomal subunit (SSU) > SSU processome > pre-40S ribosomal subunit nuclear assembly > assembly factor (UTP11) (1); Protein biosynthesis > ribosome biogenesis > small ribosomal subunit (SSU) > SSU processome > pre-40S ribosomal subunit nuclear assembly > assembly factor (NOC4) (1); Protein biosynthesis > ribosome biogenesis > small ribosomal subunit (SSU) > SSU processome > pre-40S ribosomal subunit nuclear assembly > assembly factor (SWA3/RH36) (1); Protein biosynthesis > ribosome biogenesis > small ribosomal subunit (SSU) > SSU processome > pre-40S ribosomal subunit nuclear assembly > assembly factor (FAP7) (2); Protein biosynthesis > ribosome biogenesis > small ribosomal subunit (SSU) > SSU processome > pre-40S ribosomal subunit nuclear assembly > UtpA module (4); Protein biosynthesis > ribosome biogenesis > small ribosomal subunit (SSU) > SSU processome > pre-40S ribosomal subunit nuclear assembly > UtpB module (6); Protein biosynthesis > ribosome biogenesis > small ribosomal subunit (SSU) > SSU processome > pre-40S ribosomal subunit nuclear assembly > UtpC module (3); Protein biosynthesis > ribosome biogenesis > small ribosomal subunit (SSU) > SSU processome > pre-40S ribosomal subunit nuclear assembly > assembly factor (ENP1) (1); Protein biosynthesis > ribosome biogenesis > small ribosomal subunit (SSU) > SSU processome > pre-40S ribosomal subunit nuclear assembly > assembly factor (UTP2/NOP14) (1); Protein biosynthesis > ribosome biogenesis > small ribosomal subunit (SSU) > SSU processome > pre-40S ribosomal subunit nuclear assembly > assembly factor (Sof1) (1); Protein biosynthesis > ribosome biogenesis > small ribosomal subunit (SSU) > SSU processome > pre-40S ribosomal subunit nuclear assembly > assembly factor (Rrp9/YAO1) (1); Protein biosynthesis > ribosome biogenesis > small ribosomal subunit (SSU) > SSU processome > pre-40S ribosomal subunit nuclear assembly > assembly factor (RRP5) (1)
